Sphingolipid metabolism - Serratia plymuthica AS9
KEGG pathway srr00600
Organism: Serratia plymuthica AS9 (Prokaryotes > Bacteria > Enterobacteria > Serratia)
The steps and any description are KEGG's general ones. This genome's genes are matched to them by orthology.
Class: Metabolism > Lipid metabolism

[Reactions]
* Digalactosylceramide => Galactosylceramide. Digalactosylceramide + H2O <=> Galactosylceramide + D-Galactose (R04019, EC 3.2.1.22). Catalysed by alpha-galactosidase: SerAS9_3177.
* Glucosylceramide => N-Acylsphingosine. Glucosylceramide + H2O <=> D-Glucose + N-Acylsphingosine (R01498, EC 3.2.1.45). Catalysed by glucosylceramidase: SerAS9_2178.
* Lactosylceramide => Glucosylceramide. Lactosylceramide + H2O <=> Glucosylceramide + D-Galactose (R03355, EC 3.2.1.23). Catalysed by beta-galactosidase: SerAS9_3259.
* Gangliotriaosylceramide-II3 sulfate => Lactosylceramide sulfate. Gangliotriaosylceramide-II3 sulfate + H2O <=> Lactosylceramide sulfate + N-Acetyl-D-galactosamine (R12963, EC 3.2.1.52). Catalysed by hexosaminidase: SerAS9_0479, SerAS9_1204.
* Globoside => alpha-D-Galactosyl-(1->4)-beta-D-galactosyl-(1->4)-beta-D-glucosyl-(1<->1)-ceramide. alpha-D-Galactosyl-(1->4)-beta-D-galactosyl-(1->4)-beta-D-glucosyl-(1<->1)-ceramide + N-Acetyl-D-galactosamine <=> Globoside + H2O (R04184, EC 3.2.1.52). Catalysed by hexosaminidase: SerAS9_0479, SerAS9_1204.
* alpha-D-Galactosyl-(1->4)-beta-D-galactosyl-(1->4)-beta-D-glucosyl-(1<->1)-ceramide => Lactosylceramide. alpha-D-Galactosyl-(1->4)-beta-D-galactosyl-(1->4)-beta-D-glucosyl-(1<->1)-ceramide + H2O <=> D-Galactose + Lactosylceramide (R03618, EC 3.2.1.22). Catalysed by alpha-galactosidase: SerAS9_3177.
* N-Acetyl-D-galactosaminyl-(N-acetylneuraminyl)-D-galactosyl-D-glucosylceramide => GM3. N-Acetyl-D-galactosaminyl-(N-acetylneuraminyl)-D-galactosyl-D-glucosylceramide + H2O <=> GM3 + N-Acetyl-D-galactosamine (R04586, EC 3.2.1.52). Catalysed by hexosaminidase: SerAS9_0479, SerAS9_1204.
* GA2 => Lactosylceramide. GA2 + H2O <=> Lactosylceramide + N-Acetyl-D-galactosamine (R03492, EC 3.2.1.52). Catalysed by hexosaminidase: SerAS9_0479, SerAS9_1204.
* D-Glucosylsphingosine => Sphingosine. D-Glucosylsphingosine + H2O <=> D-Glucose + Sphingosine (R13178, EC 3.2.1.45). Catalysed by glucosylceramidase: SerAS9_2178.
